Oxidoreductases: acting on the CH-CH group of donors (EC 1.3) in the metabolic network rhea_DROME of Drosophila melanogaster (Fruit fly)

- medium-chain acyl-CoA dehydrogenase: oxidized [electron-transfer flavoprotein] + a medium-chain 2,3-saturated fatty acyl-CoA <=> reduced [electron-transfer flavoprotein] + a medium-chain (2E)-enoyl-CoA [generic compartment 1]. Genes: Mcad. EC 1.3.8.7
- enoyl-[acyl-carrier-protein] reductase: a (2E)-enoyl-[ACP] + NADPH <=> a 2,3-saturated acyl-[ACP] + NADP(+) [generic compartment 1]. Genes: CG16935. EC 1.3.1.104
- dihydroorotate dehydrogenase (quinone): (S)-dihydroorotate + a quinone <=> orotate + a quinol [generic compartment 1]. Genes: Dhod. EC 1.3.5.2
- acyl-CoA oxidase: a (2E)-enoyl-CoA + H2O2 <=> a 2,3-saturated acyl-CoA + O2 [generic compartment 1]. Genes: ACOX1. EC 1.3.3.6
- succinate dehydrogenase: succinate + a quinone <=> a quinol + fumarate [generic compartment 1]. Genes: SdhA or SdhB. EC 1.3.5.1
- polyprenal reductase: NADP(+) + a di-trans,poly-cis-dolichal <=> NADPH + a di-trans,poly-cis-polyprenal [generic compartment 1]. Genes: CG7840. EC 1.3.1.94
- coproporphyrinogen oxidase: 2 CO2 + protoporphyrinogen IX + 2 H2O <=> 2 H(+) + O2 + coproporphyrinogen III [generic compartment 1]. Genes: Coprox. EC 1.3.3.3
